L-serine biosynthesis in Dothistroma septosporum NZE10

Class: Amino-acid biosynthesis. Proteins placed by automatic annotation (unreviewed entries).

Sub-pathway: L-serine from 3-phospho-D-glycerate
Step 1 of 3: phosphoglycerate dehydrogenase (EC 1.1.1.95). Genes: DOTSEDRAFT_69065 (N1Q5E3)
  (2R)-3-phosphoglycerate + NAD(+) = 3-phosphooxypyruvate + NADH + H(+) [RHEA:12641]
Step 1 of 3: phosphoglycerate dehydrogenase (EC 1.1.1.95); 2-oxoglutarate reductase (EC 1.1.1.399). Genes: DOTSEDRAFT_35674 (M2YN74)
  (2R)-3-phosphoglycerate + NAD(+) = 3-phosphooxypyruvate + NADH + H(+) [RHEA:12641]
  (R)-2-hydroxyglutarate + NAD(+) = 2-oxoglutarate + NADH + H(+) [RHEA:49612]
Step 2 of 3: phosphoserine transaminase (EC 2.6.1.52). Genes: DOTSEDRAFT_69381 (N1PYW8)
  O-phospho-L-serine + 2-oxoglutarate = 3-phosphooxypyruvate + L-glutamate [RHEA:14329]
  4-(phosphooxy)-L-threonine + 2-oxoglutarate = (R)-3-hydroxy-2-oxo-4-phosphooxybutanoate + L-glutamate [RHEA:16573]

Not placed at a step:
Other members. Genes: DOTSEDRAFT_57284 (M2Y102)
